Pinene, camphor and geraniol degradation - Actinoplanes sp. SE50
KEGG pathway acts00907
Organism: Actinoplanes sp. SE50 (Prokaryotes > Bacteria > Actinomycetota > Actinoplanes)
Derived from the reference map by orthology, which does not show that the pathway is active here.
Class: Metabolism > Metabolism of terpenoids and polyketides

[Reactions]
  3-Hydroxy-3-(4-methylpent-3-en-1-yl)glutaryl-CoA => 7-Methyl-3-oxo-6-octenoyl-CoA. 3-Hydroxy-3-(4-methylpent-3-en-1-yl)glutaryl-CoA <=> 7-Methyl-3-oxo-6-octenoyl-CoA + Acetate (R08090, EC 4.1.3.4). Catalysed by hydroxymethylglutaryl-CoA lyase: ACWT_0030.
  7-Methyl-3-oxo-6-octenoyl-CoA => 5-Methylhex-4-enoyl-CoA. 7-Methyl-3-oxo-6-octenoyl-CoA + CoA <=> 5-Methylhex-4-enoyl-CoA + Acetyl-CoA (R08091, EC 2.3.1.16). Catalysed by acetyl-CoA acyltransferase: ACWT_4156, ACWT_6959.
  (2E)-5-Methylhexa-2,4-dienoyl-CoA => 3-Hydroxy-5-methylhex-4-enoyl-CoA. (2E)-5-Methylhexa-2,4-dienoyl-CoA + H2O <=> 3-Hydroxy-5-methylhex-4-enoyl-CoA (R08093, EC 4.2.1.17). Catalysed by enoyl-CoA hydratase: ACWT_7273; 3-hydroxyacyl-CoA dehydrogenase / enoyl-CoA hydratase / 3-hydroxybutyryl-CoA epimerase: ACWT_2373.
  3-Hydroxy-5-methylhex-4-enoyl-CoA => 5-Methyl-3-oxo-4-hexenoyl-CoA. 3-Hydroxy-5-methylhex-4-enoyl-CoA + NAD+ <=> 5-Methyl-3-oxo-4-hexenoyl-CoA + NADH + H+ (R08094, EC 1.1.1.35). Catalysed by 3-hydroxyacyl-CoA dehydrogenase / enoyl-CoA hydratase / 3-hydroxybutyryl-CoA epimerase: ACWT_2373.
  5-Methyl-3-oxo-4-hexenoyl-CoA => 3-Methylcrotonyl-CoA. 5-Methyl-3-oxo-4-hexenoyl-CoA + CoA <=> 3-Methylcrotonyl-CoA + Acetyl-CoA (R08095, EC 2.3.1.16). Catalysed by acetyl-CoA acyltransferase: ACWT_4156, ACWT_6959.
  cis-2-Methyl-5-isopropylhexa-2,5-dienoyl-CoA => 3-Hydroxy-2,6-dimethyl-5-methylene-heptanoyl-CoA. cis-2-Methyl-5-isopropylhexa-2,5-dienoyl-CoA + H2O <=> 3-Hydroxy-2,6-dimethyl-5-methylene-heptanoyl-CoA (R06411, EC 4.2.1.17). Catalysed by enoyl-CoA hydratase: ACWT_7273; 3-hydroxyacyl-CoA dehydrogenase / enoyl-CoA hydratase / 3-hydroxybutyryl-CoA epimerase: ACWT_2373.
  trans-2-Methyl-5-isopropylhexa-2,5-dienoyl-CoA => 3-Hydroxy-2,6-dimethyl-5-methylene-heptanoyl-CoA. trans-2-Methyl-5-isopropylhexa-2,5-dienoyl-CoA + H2O <=> 3-Hydroxy-2,6-dimethyl-5-methylene-heptanoyl-CoA (R06412, EC 4.2.1.17). Catalysed by enoyl-CoA hydratase: ACWT_7273; 3-hydroxyacyl-CoA dehydrogenase / enoyl-CoA hydratase / 3-hydroxybutyryl-CoA epimerase: ACWT_2373.
